GALE deficiency pathway
Pan paniscus, Rat Genome Database Pathway Ontology annotations

A galactosemia resulting from defects in the UDP-galactose-4-epimerase enzyme GALE.

Identifier: PW:0002093
Synonyms: galactose epimerase deficiency pathway; galactosemia III pathway; UDP-galactose-4-epimerase deficiency pathway
Parent terms: is a galactosemias pathway
Evidence codes: ISO sequence orthology

Genes annotated directly: ISO from SMPDB (8):
GALK1, UXS1, PGM1, UGP2, GALT, GCK, GALE, UGDH
